MapMan bin: Protein modification > lipidation > glycophosphatidylinositol (GPI) anchor addition > GPI pre-assembly > mannosyltransferase-II (PIG-V)
Species: Capsicum annuum
Database: MapMan bin assignment (PLAZA 5.0)
Identifier: 18.3.4.1.4
Parent bin: Protein modification > lipidation > glycophosphatidylinositol (GPI) anchor addition > GPI pre-assembly

Genes assigned to this bin (1):
- CAN.G158.6
